# Multi-process regulation > Programmed Cell Death (PCD) system

Organism: Salvia bowleyana
Source: MapMan bin assignment (PLAZA 5.0)

Multi-process regulation > Programmed Cell Death (PCD) system > PCD regulatory protein (LSD/LOL) (4):
- SalBow6G3328
- SalBow7G0802
- SalBow8G2330
- SalBow8G3701

Multi-process regulation > Programmed Cell Death (PCD) system > PCD regulatory factor (ILP) (6):
- SalBow7G3339
- SalBow1G2963
- SalBow7G1121
- SalBow7G4384
- SalBow7G4420
- SalBow7G3109

Multi-process regulation > Programmed Cell Death (PCD) system > PCD regulatory protein (CAD1) (1):
- SalBow8G0330

Multi-process regulation > Programmed Cell Death (PCD) system > PCD regulatory protein (NSL1) (2):
SalBow8G0380, SalBow8G3129

Multi-process regulation > Programmed Cell Death (PCD) system > LSD-interacting PCD regulatory protein (GILP) (1):
SalBow2G1516

Multi-process regulation > Programmed Cell Death (PCD) system > PCD suppressor (BI-1) (3):
SalBow1G3000 SalBow1G5297 SalBow1G6888

Multi-process regulation > Programmed Cell Death (PCD) system > vacuole-mediated cell death (16):
SalBow1G0836, SalBow1G2009, SalBow1G2623, SalBow1G2925, SalBow1G4580, SalBow1G5386, SalBow1G8233, SalBow3G3752, SalBow4G2280, SalBow5G0730, SalBow5G1316, SalBow5G2574, SalBow5G4854, SalBow6G0998, SalBow6G1660, SalBow7G0075

Multi-process regulation > Programmed Cell Death (PCD) system > PCD suppressor (BON) (2):
SalBow1G8623 SalBow8G3239

Multi-process regulation > Programmed Cell Death (PCD) system > BON-interacting PCD co-suppressor (BAP) (2):
SalBow3G1606 SalBow3G1880

Multi-process regulation > Programmed Cell Death (PCD) system > PCD suppressor protein kinase (ADI3) (3):
- SalBow5G2304
- SalBow5G1026
- SalBow5G0036

Multi-process regulation > Programmed Cell Death (PCD) system > PCD regulatory factor (PDCD5) (1):
- SalBow7G3345

Multi-process regulation > Programmed Cell Death (PCD) system > CPR5-CKI signalling pathway (3):
SalBow4G2705, SalBow5G3891, SalBow5G4162

Identifier: 27.2
Parent bin: Multi-process regulation
Child terms with annotated genes: Multi-process regulation > Programmed Cell Death (PCD) system > PCD regulatory protein (LSD/LOL) (4); Multi-process regulation > Programmed Cell Death (PCD) system > PCD regulatory factor (ILP) (6); Multi-process regulation > Programmed Cell Death (PCD) system > PCD regulatory protein (CAD1) (1); Multi-process regulation > Programmed Cell Death (PCD) system > PCD regulatory protein (NSL1) (2); Multi-process regulation > Programmed Cell Death (PCD) system > LSD-interacting PCD regulatory protein (GILP) (1); Multi-process regulation > Programmed Cell Death (PCD) system > PCD suppressor (BI-1) (3); Multi-process regulation > Programmed Cell Death (PCD) system > vacuole-mediated cell death (16); Multi-process regulation > Programmed Cell Death (PCD) system > PCD suppressor (BON) (2); Multi-process regulation > Programmed Cell Death (PCD) system > BON-interacting PCD co-suppressor (BAP) (2); Multi-process regulation > Programmed Cell Death (PCD) system > PCD suppressor protein kinase (ADI3) (3); Multi-process regulation > Programmed Cell Death (PCD) system > PCD regulatory factor (PDCD5) (1); Multi-process regulation > Programmed Cell Death (PCD) system > CPR5-CKI signalling pathway (3)
